L-lysine biosynthesis via DAP pathway in Aquabacter spiritensis

Class: Amino-acid biosynthesis. Proteins placed by automatic annotation (unreviewed entries).

Sub-pathway: (S)-tetrahydrodipicolinate from L-aspartate
Step 1 of 4: aspartate kinase (EC 2.7.2.4). Genes: EDC64_11594 (A0A4R3LNM7)
  L-aspartate + ATP = 4-phospho-L-aspartate + ADP [RHEA:23776]
Step 2 of 4: aspartate-semialdehyde dehydrogenase (EC 1.2.1.11). Genes: asd (EDC64_1229, A0A4R3LR24)
  L-aspartate 4-semialdehyde + phosphate + NADP(+) = 4-phospho-L-aspartate + NADPH + H(+) [RHEA:24284]
Step 3 of 4: 4-hydroxy-tetrahydrodipicolinate synthase (EC 4.3.3.7). Genes: dapA (EDC64_10950, A0A4R3LSM0)
  L-aspartate 4-semialdehyde + pyruvate = (2S,4S)-4-hydroxy-2,3,4,5-tetrahydrodipicolinate + H2O + H(+) [RHEA:34171]
Step 4 of 4: 4-hydroxy-tetrahydrodipicolinate reductase (EC 1.17.1.8). Genes: dapB (EDC64_105142, A0A4R3LWV6)
  (S)-2,3,4,5-tetrahydrodipicolinate + NADP(+) + H2O = (2S,4S)-4-hydroxy-2,3,4,5-tetrahydrodipicolinate + NADPH + H(+) [RHEA:35331]
  (S)-2,3,4,5-tetrahydrodipicolinate + NAD(+) + H2O = (2S,4S)-4-hydroxy-2,3,4,5-tetrahydrodipicolinate + NADH + H(+) [RHEA:35323]

Sub-pathway: LL-2,6-diaminopimelate from (S)-tetrahydrodipicolinate (succinylase route)
Step 1 of 3: 2,3,4,5-tetrahydropyridine-2,6-dicarboxylate N-succinyltransferase (EC 2.3.1.117). Genes: dapD (EDC64_10838, A0A4R3LTK2)
  (S)-2,3,4,5-tetrahydrodipicolinate + succinyl-CoA + H2O = (S)-2-succinylamino-6-oxoheptanedioate + CoA [RHEA:17325]
Step 3 of 3: succinyl-diaminopimelate desuccinylase (EC 3.5.1.18). Genes: dapE (EDC64_105263, A0A4R3LX63)
  N-succinyl-(2S,6S)-2,6-diaminopimelate + H2O = (2S,6S)-2,6-diaminopimelate + succinate [RHEA:22608]

Sub-pathway: DL-2,6-diaminopimelate from LL-2,6-diaminopimelate
Step 1 of 1: diaminopimelate epimerase (EC 5.1.1.7). Genes: dapF (EDC64_105190, A0A4R3LZ54)
  (2S,6S)-2,6-diaminopimelate = meso-2,6-diaminopimelate [RHEA:15393]

Sub-pathway: L-lysine from DL-2,6-diaminopimelate
Step 1 of 1: diaminopimelate decarboxylase (EC 4.1.1.20). Genes: lysA (EDC64_103135, A0A4R3LZC1)
  meso-2,6-diaminopimelate + H(+) = L-lysine + CO2 [RHEA:15101]
